Glycine cleavage in Gottschalkia acidurici 9a

Genome GCF_000299355.1 (Tissierellia); 5 of 5 orthologous groups present.

- GcvP1, Glycine cleavage system protein P (pyridoxal-binding), N-terminal domain (COG0403; EC 1.4.4.2): CURI_RS00370 (WP_014966294.1, 448 aa)
- GcvP2, Glycine cleavage system protein P (pyridoxal-binding), C-terminal domain (COG1003; EC 1.4.4.2): CURI_RS00375 (WP_014966295.1, 487 aa)
- GcvT, Glycine cleavage system protein T (aminomethyltransferase) (COG0404; EC 2.1.2.10): CURI_RS00360 (WP_014966292.1, 370 aa)
- GcvH, Glycine cleavage system protein H (lipoate-binding) (COG0509): CURI_RS00365 (WP_014966293.1, 126 aa)
- Lpd, Dihydrolipoyl dehydrogenase (COG1249; EC 1.8.1.4): CURI_RS04950 (WP_014967132.1, 460 aa)
